RNA biosynthesis > DNA-dependent RNA polymerase complexes > RNA polymerase II complex > subunit NRPB7
Lotus japonicus, MapMan bin assignment (MapMan store resource 543)

Identifier: 15.1.2.6
Parent bin: RNA biosynthesis > DNA-dependent RNA polymerase complexes > RNA polymerase II complex

Genes assigned to this bin (2):
- lotjagi2g1v0020200
- lotjagi2g1v0414900
